Quorum sensing - Kosakonia oryzae
KEGG pathway kor02024
Organism: Kosakonia oryzae (Prokaryotes > Bacteria > Enterobacteria > Kosakonia)
Genes are placed on KEGG's reference pathway by orthology. The organism may not use every step.
Class: Cellular Processes > Cellular community - prokaryotes

Interactions and regulation (reference wiring, genes placed by orthology):
  qseC activates qseB, kdpE and glrR by phosphorylation.
  qseB induces expression of flhD/AWR26_06105 [flhD] and flhC.
  qseE activates glrR by phosphorylation.
  luxS/AWR26_03035 [luxS] is linked to R-THMF (relation type not given).
  AWR26_11925 [rpfF] is linked to pdeR via cis-2-Dodecenoic acid.
  crp induces expression of zur.

Genes:
  AWR26_03035: S-ribosylhomocysteine lyase [K07173; EC 4.4.1.21]
  luxS (AWR26_05605): S-ribosylhomocysteine lyase [K07173; EC 4.4.1.21]
  hfq (AWR26_22900): RNA chaperone Hfq [K03666]
  AWR26_11825: anthranilate synthase component 1 [K01657; EC 4.1.3.27]
  aroF (AWR26_06435): 3-deoxy-7-phosphoheptulonate synthase AroF [K01626; EC 2.5.1.54]
  aroH (AWR26_14680): 3-deoxy-7-phosphoheptulonate synthase AroH [K01626; EC 2.5.1.54]
  aroG (AWR26_17445): 3-deoxy-7-phosphoheptulonate synthase AroG [K01626; EC 2.5.1.54]
  qseC (AWR26_03405): two-component system sensor histidine kinase QseC [K07645; EC 2.7.13.3]
  qseB (AWR26_03410): two-component system response regulator QseB [K07666]
  qseE (AWR26_06645): two component system sensor histidine kinase QseE/GlrK [K07711; EC 2.7.13.3]
  glrR (AWR26_06655): two-component system response regulator GlrR [K07715]
  flhD (AWR26_05915): flagellar transcriptional regulator FlhD [K02403]
  AWR26_06105: flagellar transcriptional regulator FlhD [K02403]
  flhD (AWR26_10150): flagellar transcriptional regulator FlhD [K02403]
  flhC (AWR26_05920): flagellar transcriptional regulator FlhC [K02402]
  flhC (AWR26_06100): flagellar transcriptional regulator FlhC [K02402]
  flhC (AWR26_10155): flagellar transcriptional regulator FlhC [K02402]
  kdpE (AWR26_17670): two-component system response regulator KdpE [K07667]
  sdiA (AWR26_10040): transcriptional regulator SdiA [K07782]
  lsrK (AWR26_03075): autoinducer-2 kinase [K11216; EC 2.7.1.189]
  lsrF (AWR26_03080): 3-hydroxy-5-phosphonooxypentane-2,4-dione thiolase [K08321; EC 2.3.1.245]
  lsrG (AWR26_03085): (4S)-4-hydroxy-5-phosphonooxypentane-2,3-dione isomerase [K11530; EC 5.3.1.32]
  AWR26_11315: protein rhiA [K20268]
  AWR26_11375: ABC transporter substrate-binding protein [K02055]
  AWR26_12540: ABC transporter substrate-binding protein [K02055]
  AWR26_11365: ABC transporter permease [K02053]
  AWR26_12555: ABC transporter permease [K02053]
  AWR26_23530: ABC transporter permease subunit [K02053]
  AWR26_11370: ABC transporter permease [K02054]
  AWR26_12550: ABC transporter permease [K02054]
  AWR26_23535: sugar ABC transporter permease [K02054]
  AWR26_11405: ABC transporter ATP-binding protein [K02052]
  AWR26_12545: ABC transporter ATP-binding protein [K02052]
  AWR26_01515: branched-chain amino acid ABC transporter substrate-binding protein [K01999]
  livK (AWR26_01525): high-affinity branched-chain amino acid ABC transporter substrate-binding protein LivK [K01999]
  AWR26_15135: ABC transporter substrate-binding protein [K01999]
  AWR26_19740: ABC transporter substrate-binding protein [K01999]
  livH (AWR26_01530): high-affinity branched-chain amino acid ABC transporter permease LivH [K01997]
  AWR26_15130: branched-chain amino acid ABC transporter permease [K01997]
  AWR26_19745: branched-chain amino acid ABC transporter permease [K01997]
  AWR26_01535: high-affinity branched-chain amino acid ABC transporter permease LivM [K01998]
  AWR26_15125: branched-chain amino acid ABC transporter permease [K01998]
  AWR26_19750: branched-chain amino acid ABC transporter permease [K01998]
  livG (AWR26_01540): high-affinity branched-chain amino acid ABC transporter ATP-binding protein LivG [K01995]
  AWR26_15120: ABC transporter ATP-binding protein [K01995]
  AWR26_19755: ABC transporter ATP-binding protein [K01995]
  livF (AWR26_01545): high-affinity branched-chain amino acid ABC transporter ATP-binding protein LivF [K01996]
  AWR26_15115: ABC transporter ATP-binding protein [K01996]
  AWR26_19760: ABC transporter ATP-binding protein [K01996]
  AWR26_23435: N-acyl homoserine lactonase family protein [K13075; EC 3.1.1.81]
  AWR26_18655: pectate lyase [K01728; EC 4.2.2.2]
  rcsA (AWR26_09855): transcriptional regulator RcsA [K07781]
  AWR26_18580: LuxR family transcriptional regulator [K07781]
  AWR26_11925: crotonase/enoyl-CoA hydratase family protein [K13816]
  pdeR (AWR26_11930): cyclic di-GMP phosphodiesterase [K14051; EC 3.1.4.52]
  fadD (AWR26_10655): long-chain-fatty-acid--CoA ligase FadD [K01897; EC 6.2.1.3]
  crp (AWR26_01890): cAMP-activated global transcriptional regulator CRP [K10914]
  zur (AWR26_23700): zinc uptake transcriptional repressor Zur [K09823]
  ribA (AWR26_11880): GTP cyclohydrolase II [K01497; EC 3.5.4.25]
  ribD (AWR26_19375): bifunctional diaminohydroxyphosphoribosylaminopyrimidine deaminase/5-amino-6-(5-phosphoribosylamino)uracil reductase RibD [K11752; EC 3.5.4.26, 1.1.1.193]
  AWR26_12615: DMT family transporter [K09936]
  AWR26_05135: efflux transporter outer membrane subunit [K18139]
  AWR26_06135: efflux transporter outer membrane subunit [K18139]
  AWR26_09290: efflux transporter outer membrane subunit [K18139]
  AWR26_12170: efflux transporter outer membrane subunit [K18139]
  oppA (AWR26_11715): oligopeptide ABC transporter substrate-binding protein OppA [K15580]
  AWR26_12035: oligopeptide ABC transporter substrate-binding protein OppA [K15580]
  AWR26_16165: oligopeptide ABC transporter substrate-binding protein OppA [K15580]
  oppB (AWR26_11720): oligopeptide ABC transporter permease OppB [K15581]
  oppC (AWR26_11725): oligopeptide ABC transporter permease OppC [K15582]
  AWR26_11730: ABC transporter ATP-binding protein [K15583]
  oppF (AWR26_11735): murein tripeptide/oligopeptide ABC transporter ATP-binding protein OppF [K10823]
  AWR26_00215: ABC transporter substrate-binding protein [K02035]
  AWR26_05245: ABC transporter substrate-binding protein [K02035]
  AWR26_07330: ABC transporter substrate-binding protein [K02035]
  AWR26_12835: TIGR04028 family ABC transporter substrate-binding protein [K02035]
  AWR26_18400: ABC transporter substrate-binding protein [K02035]
  AWR26_18610: ABC transporter substrate-binding protein [K02035]
  AWR26_20270: ABC transporter substrate-binding protein [K02035]
  AWR26_00220: ABC transporter permease [K02033]
  AWR26_05240: ABC transporter permease [K02033]
  AWR26_07335: ABC transporter permease [K02033]
  AWR26_12830: ABC transporter permease [K02033]
  AWR26_18405: ABC transporter permease [K02033]
  AWR26_18630: ABC transporter permease [K02033]
  AWR26_20265: ABC transporter permease [K02033]
  AWR26_00225: ABC transporter permease [K02034]
  AWR26_05235: ABC transporter permease [K02034]
  AWR26_07340: ABC transporter permease [K02034]
  AWR26_12825: ABC transporter permease [K02034]
  AWR26_18410: ABC transporter permease [K02034]
  AWR26_18625: ABC transporter permease [K02034]
  AWR26_20260: ABC transporter permease [K02034]
  AWR26_00230: ABC transporter ATP-binding protein [K02031]
  AWR26_05230: ABC transporter ATP-binding protein [K02031]
  AWR26_07350: ABC transporter ATP-binding protein [K02031]
  AWR26_12820: ABC transporter ATP-binding protein [K02031]
  AWR26_18415: ABC transporter ATP-binding protein [K02031]
  AWR26_18620: ABC transporter ATP-binding protein [K02031]
  AWR26_20280: ABC transporter ATP-binding protein [K02031]
  AWR26_00235: ATP-binding cassette domain-containing protein [K02032]
  AWR26_07345: ABC transporter ATP-binding protein [K02032]
  AWR26_18420: ABC transporter ATP-binding protein [K02032]
  AWR26_18615: ABC transporter ATP-binding protein [K02032]
  AWR26_20275: ATP-binding cassette domain-containing protein [K02032]
  yidC (AWR26_24625): membrane protein insertase YidC [K03217]
  secE (AWR26_25420): preprotein translocase subunit SecE [K03073]
  secG (AWR26_02700): preprotein translocase subunit SecG [K03075]
  secY (AWR26_02160): preprotein translocase subunit SecY [K03076]
  yajC (AWR26_19500): preprotein translocase subunit YajC [K03210]
  secA (AWR26_20985): preprotein translocase subunit SecA [K03070; EC 7.4.2.8]
  ftsY (AWR26_01485): signal recognition particle-docking protein FtsY [K03110]
  secB (AWR26_00625): protein-export chaperone SecB [K03071]
  ffh (AWR26_06260): signal recognition particle protein [K03106; EC 3.6.5.4]
